Chromatin organisation > post-translational histone modification > histone arginine methylation > TDRD3-TOP3B methyl-arginine reader complex > topoisomerase component TOP3b
Amborella trichopoda, MapMan bin assignment (PLAZA 5.0)

Identifier: 12.3.4.3.2
Parent bin: Chromatin organisation > post-translational histone modification > histone arginine methylation > TDRD3-TOP3B methyl-arginine reader complex

Genes assigned to this bin (1):
- ATR0686G038
